MapMan bin: Protein translocation > mitochondrion > inner mitochondrion membrane TIM translocation system > component Tim21
Species: Hordeum vulgare
Database: MapMan bin assignment (PLAZA 5.0)
Identifier: 23.2.3.6
Parent bin: Protein translocation > mitochondrion > inner mitochondrion membrane TIM translocation system

Genes assigned to this bin (2):
- Horvu_MOREX_2H01G294600
- Horvu_MOREX_4H01G348200
